Organism: Calidithermus terrae. Proteins placed by automatic annotation (unreviewed entries).

Sub-pathway: D-ribose 5-phosphate from D-ribulose 5-phosphate (non-oxidative stage)
Step 1 of 1: ribose-5-phosphate isomerase (EC 5.3.1.6). Genes: rpiA (Mterra_00915, A0A399EVW1)
  aldehydo-D-ribose 5-phosphate = D-ribulose 5-phosphate [RHEA:14657]

Sub-pathway: D-glyceraldehyde 3-phosphate and beta-D-fructose 6-phosphate from D-ribose 5-phosphate and D-xylulose 5-phosphate (non-oxidative stage)
Step 2 of 3: transaldolase (EC 2.2.1.2). Genes: tal (Mterra_00641, A0A399F299)
  D-sedoheptulose 7-phosphate + D-glyceraldehyde 3-phosphate = D-erythrose 4-phosphate + beta-D-fructose 6-phosphate [RHEA:17053]

Sub-pathway: D-ribulose 5-phosphate from D-glucose 6-phosphate (oxidative stage)
Step 1 of 3: glucose-6-phosphate dehydrogenase (NADP(+)) (EC 1.1.1.49); glucose-6-phosphate dehydrogenase [NAD(P)(+)] (EC 1.1.1.363). Genes: zwf (Mterra_01533, A0A399EQ34)
  D-glucose 6-phosphate + NADP(+) = 6-phospho-D-glucono-1,5-lactone + NADPH + H(+) [RHEA:15841]
Step 2 of 3: 6-phosphogluconolactonase (EC 3.1.1.31). Genes: pgl (Mterra_01530, A0A399EQD4)
  6-phospho-D-glucono-1,5-lactone + H2O = 6-phospho-D-gluconate + H(+) [RHEA:12556]
Step 3 of 3: phosphogluconate dehydrogenase (NADP(+)-dependent, decarboxylating) (EC 1.1.1.44). Genes: gnd (Mterra_01938, A0A399EPX5)
  6-phospho-D-gluconate + NADP(+) = D-ribulose 5-phosphate + CO2 + NADPH [RHEA:10116]

Pathway: pentose phosphate pathway (carbohydrate degradation) in Calidithermus terrae.
